AGORA2 Bilophila wadsworthia 3 1 6: Fatty acid oxidation
Organism: Bilophila wadsworthia 3 1 6
8 reactions and 5 genes.

- Acetyl-CoA + Butanoyl-CoA ⇌ 3-Oxohexanoyl-CoA + Coenzyme A in the cytosol. acetyl-CoA C-acyltransferase (butanoyl-CoA) (r) (EC 2.3.1.16), encoded by 563192.3.peg.43 or 563192.3.peg.43. MetaNetX MNXR343.
- Acetyl-CoA + Hexanoyl-CoA (n-C6:0CoA) ⇌ 3-Oxooctanoyl-CoA + Coenzyme A in the cytosol. acetyl-CoA C-acyltransferase (hexanoyl-CoA) (r) (EC 2.3.1.16), encoded by 563192.3.peg.43. MetaNetX MNXR344.
- Acetyl-CoA + Octanoyl-CoA (n-C8:0CoA) ⇌ 3-Oxodecanoyl-CoA + Coenzyme A in the cytosol. acetyl-CoA C-acyltransferase (octanoyl-CoA) (r) (EC 2.3.1.16), encoded by 563192.3.peg.43. MetaNetX MNXR345.
- Acetyl-CoA + Decanoyl-CoA (n-C10:0CoA) ⇌ 3-Oxododecanoyl-CoA + Coenzyme A in the cytosol. acetyl-CoA C-acyltransferase (decanoyl-CoA) (r) (EC 2.3.1.16), encoded by 563192.3.peg.43. MetaNetX MNXR346.
- Acetyl-CoA + Dodecanoyl-CoA (n-C12:0CoA) ⇌ 3-Oxotetradecanoyl-CoA + Coenzyme A in the cytosol. acetyl-CoA C-acyltransferase (dodecanoyl-CoA) (r) (EC 2.3.1.16), encoded by 563192.3.peg.43. MetaNetX MNXR347.
- Acetyl-CoA + Tetradecanoyl-CoA (n-C14:0CoA) ⇌ 3-oxopalmitoyl-CoA(4-) + Coenzyme A in the cytosol. acetyl-CoA C-acyltransferase (tetradecanoyl-CoA) (r) (EC 2.3.1.16), encoded by 563192.3.peg.43. MetaNetX MNXR348.
- acyl carrier protein + Acetyl-CoA ⇌ Acetyl-ACP + Coenzyme A in the cytosol. Acetyl Coenzyme A Acp Transacylase (EC 2.3.1.38), encoded by (563192.3.peg.1393 and 563192.3.peg.2009) or (563192.3.peg.2006 and 563192.3.peg.2009). MetaNetX MNXR35617.
- acyl carrier protein + Malonyl-CoA ⇌ Coenzyme A + Malonyl-[acyl-carrier protein] in the cytosol. Malonyl Coenzyme A-Acp Transacylase (EC 2.3.1.85), encoded by 563192.3.peg.1580. MetaNetX MNXR35619.